Organism: Marchantia polymorpha. Proteins placed by automatic annotation (unreviewed entries).

Member: molybdopterin synthase (EC 2.8.1.12). Genes: MARPO_0016s0014 (A0A2R6XFR9)
  2 [molybdopterin-synthase sulfur-carrier protein]-C-terminal-Gly-aminoethanethioate + cyclic pyranopterin phosphate + H2O = molybdopterin + 2 [molybdopterin-synthase sulfur-carrier protein]-C-terminal Gly-Gly + 2 H(+) [RHEA:26333]
Member: molybdopterin molybdotransferase (EC 2.10.1.1); molybdopterin adenylyltransferase (EC 2.7.7.75). Genes: MARPO_1495s0001 (A0A2R6VY27), MARPO_0056s0125 (A0A2R6WV00)
  adenylyl-molybdopterin + molybdate = Mo-molybdopterin + AMP + H(+) [RHEA:35047]
  molybdopterin + ATP + H(+) = adenylyl-molybdopterin + diphosphate [RHEA:31331]
Member: molybdopterin-synthase adenylyltransferase (EC 2.7.7.80); molybdopterin synthase sulfurtransferase (EC 2.8.1.11). Genes: MOCS3 (MARPO_0013s0163, A0A2R6XIM6)
  [molybdopterin-synthase sulfur-carrier protein]-C-terminal Gly-Gly + ATP + H(+) = [molybdopterin-synthase sulfur-carrier protein]-C-terminal Gly-Gly-AMP + diphosphate [RHEA:43616]
  [molybdopterin-synthase sulfur-carrier protein]-C-terminal Gly-Gly-AMP + S-sulfanyl-L-cysteinyl-[cysteine desulfurase] + AH2 = [molybdopterin-synthase sulfur-carrier protein]-C-terminal-Gly-aminoethanethioate + L-cysteinyl-[cysteine desulfurase] + A + AMP + 2 H(+) [RHEA:48612]
Member: cyclic pyranopterin monophosphate synthase (EC 4.6.1.17). Genes: MARPO_0053s0024 (A0A2R6WW54)
  (8S)-3',8-cyclo-7,8-dihydroguanosine 5'-triphosphate = cyclic pyranopterin phosphate + diphosphate [RHEA:49580]
Member: cyclic pyranopterin monophosphate synthase (EC 4.6.1.17); GTP 3',8-cyclase (EC 4.1.99.22). Genes: MARPO_0045s0149 (A0A2R6X067)
  (8S)-3',8-cyclo-7,8-dihydroguanosine 5'-triphosphate = cyclic pyranopterin phosphate + diphosphate [RHEA:49580]
  GTP + AH2 + S-adenosyl-L-methionine = (8S)-3',8-cyclo-7,8-dihydroguanosine 5'-triphosphate + 5'-deoxyadenosine + L-methionine + A + H(+) [RHEA:49576]
Other members. Genes: MARPO_0053s0105 (A0A2R6WWG2)

Pathway: molybdopterin biosynthesis (cofactor biosynthesis) in Marchantia polymorpha.
